RNA processing > RNA 3'-end processing > mRNA polyadenylation > Cleavage and Polyadenylation Specificity Factor (CPSF) complex > ubiquitin ligase component PQT3/MPE1
Brassica napus, MapMan bin assignment (PLAZA 5.0)

Identifier: 16.3.1.2.8
Parent bin: RNA processing > RNA 3'-end processing > mRNA polyadenylation > Cleavage and Polyadenylation Specificity Factor (CPSF) complex

Genes assigned to this bin (4):
A01p20000, A09p23030, C01p25090, C09p29740
